One subsystem of phaeogem Chrysoparadoxa australica, a genome-scale metabolic model of Chrysoparadoxa australica: 4 reactions and 13 genes.

1. galactarate dehydratase
   galactarate => 5-dehydro-4-deoxy-D-glucarate + H2O  (cytosol)
   Genes: C_australica_Contig_9075_1_1

2. 5-Dehydro-4-deoxy-D-glucarate tartronate-semialdehyde-lyase
   5-dehydro-4-deoxy-D-glucarate <=> pyruvate + tartronate semialdehyde  (cytosol)
   Genes: C_australica_Contig_6258_1_1

3. (R)-Glycerate:NAD+ oxidoreductase
   tartronate semialdehyde + NAD(P)H + H+ => D-glycerate + NAD(P)+  (cytosol)
   Genes: (C_australica_Contig_13295_1_1) or (C_australica_Contig_2506_1_1) or (C_australica_Contig_9435_1_1)

4. glycerate kinase
   D-glycerate + ATP => H+ + 2-phospho-D-glycerate + ADP  (cytosol)
   Genes: (C_australica_Contig_2287_1_1) or (C_australica_Contig_15435_1_1 and C_australica_Contig_3632_2_1) or (C_australica_Contig_9091_1_1 and C_australica_Contig_12536_1_1 and C_australica_Contig_14438_1_1 and C_australica_Contig_4890_1_1) or (C_australica_Contig_9490_1_1)

Subsystem: D-galactarate degradation I